Organism: Callithrix jacchus

Receptors in cell-cell communication lists:
CXCR1: listed by ConnectomeDB2025; inferred from the human pair; PMID 1379593, 8137938, 9373270
CXCR2: listed by ConnectomeDB2025; inferred from the human pair; PMID 10188995, 1379593, 8137938, 8550564, 8702798, 8940121
DARC: listed by ConnectomeDB2025; inferred from the human pair; PMID 12734373, 13679391, 7592830

Ligand: CXCL1